KDO(2)-lipid A biosynthesis in Oceanococcus atlanticus

Class: Glycolipid biosynthesis. Proteins placed by automatic annotation (unreviewed entries).

Other members. Genes: acpP (ATO7_13188, A0A1Y1SCH3)
